Glycogen biosynthesis in Mesobacillus foraminis

Class: Glycan biosynthesis. Proteins placed by automatic annotation (unreviewed entries).

Member: glucose-1-phosphate adenylyltransferase (EC 2.7.7.27). Genes: glgC (EV146_12120, A0A4R2AYH1), glgC (EV146_109293, A0A4R2BA38), glgC (EV146_10715, A0A4R2BCU2)
  alpha-D-glucose 1-phosphate + ATP + H(+) = ADP-alpha-D-glucose + diphosphate [RHEA:12120]
Member: starch synthase (EC 2.4.1.21). Genes: glgA (EV146_10717, A0A4R2BD27)
  [(1->4)-alpha-D-glucosyl](n) + ADP-alpha-D-glucose = [(1->4)-alpha-D-glucosyl](n+1) + ADP + H(+) [RHEA:18189]
Other members. Genes: glgB (EV146_10714, A0A4R2BDK1)
